Leptotrichia alba HSP-536

Carbohydrate-active enzymes of this genome, by CAZy family (locus or protein name [GenBank protein]).
Taxonomy ID: 3239304
Lineage: cellular organisms; Bacteria; Fusobacteriati; Fusobacteriota; Fusobacteriia; Fusobacteriales; Leptotrichiaceae; Leptotrichia
Glycoside Hydrolases (GH) in 14 proteins; GlycosylTransferases (GT) in 29 proteins; Carbohydrate Esterases (CE) in 3 proteins

GH1
  AB8B28_03175 (LacG) [XDU62868.1]
  AB8B28_00710 [XDU62437.1]
GH4
  AB8B28_04785 [XDU63164.1]
GH13
  AB8B28_07705 [XDU61535.1]
  AB8B28_04795 [XDU63166.1]
  AB8B28_00610 [XDU62422.1]
  AB8B28_05155 (TreC) [XDU63233.1]
  AB8B28_03615 [XDU62951.1]
GH25
  AB8B28_00570 [XDU62414.1]
GH32
  AB8B28_08570 [XDU61702.1]
GH57
  AB8B28_10520 [XDU62065.1]
GH77
  AB8B28_04765 (MalQ) [XDU63423.1]
GH108
  AB8B28_03380 [XDU62905.1]
GH135
  AB8B28_00045 (fragment) [XDU62323.1]
GT2
  AB8B28_11035 [XDU62156.1]
  AB8B28_11095 [XDU62168.1]
  AB8B28_04495 [XDU63417.1]
  AB8B28_02185 [XDU62697.1]
  AB8B28_03465 [XDU62922.1]
GT2+GT2
  AB8B28_11555 [XDU62240.1]
GT4
  AB8B28_11050 [XDU62159.1]
  AB8B28_01430 [XDU62562.1]
  AB8B28_11045 [XDU62158.1]
  AB8B28_11040 [XDU62157.1]
  AB8B28_11570 [XDU62243.1]
  AB8B28_01425 [XDU62561.1]
GT4+GT4
  AB8B28_11130 [XDU62175.1]
GT5
  AB8B28_09920 [XDU61952.1]
GT9
  AB8B28_11560 [XDU62241.1]
  AB8B28_01135 [XDU62511.1]
  AB8B28_11585 [XDU62246.1]
  AB8B28_11565 [XDU62242.1]
GT19
  AB8B28_05635 [XDU63320.1]
GT28
  AB8B28_00780 (MurG) [XDU62449.1]
GT30
  AB8B28_08425 [XDU61673.1]
GT32
  AB8B28_02200 [XDU62700.1]
GT35
  AB8B28_02405 (GlgP) [XDU62735.1]
GT51
  AB8B28_06120 [XDU61239.1]
GT119
  AB8B28_00775 [XDU62448.1]
  AB8B28_02720 (RodA) [XDU62786.1]
GT121
  AB8B28_11580 [XDU62245.1]
GT134
  AB8B28_02230 (WzY) [XDU62705.1]
GTnc
  AB8B28_11575 [XDU62244.1]
CE4
  AB8B28_10185 [XDU62001.1]
CE9
  AB8B28_00625 (NagA) (fragment) [XDU62425.1]
CE11
  AB8B28_05615 (LpxC) [XDU63316.1]